Organism: Streptomyces corchorusii. Proteins placed by automatic annotation (unreviewed entries).

Sub-pathway: FMN from riboflavin (ATP route)
Step 1 of 1: riboflavin kinase (EC 2.7.1.26); FAD synthase (EC 2.7.7.2). Genes: AQJ11_21275 (A0A117QFE9)
  riboflavin + ATP = FMN + ADP + H(+) [RHEA:14357]
  FMN + ATP + H(+) = FAD + diphosphate [RHEA:17237]

Pathway: FMN biosynthesis (cofactor biosynthesis) in Streptomyces corchorusii.
